# Protein translocation > mitochondrion > inner mitochondrion membrane TIM22 insertion system > component Tim9

Organism: Spirodela polyrhiza
Source: MapMan bin assignment (PLAZA 5.0)

Genes assigned to this bin (1):
- Spipo6G0067600

Identifier: 23.2.4.3
Parent bin: Protein translocation > mitochondrion > inner mitochondrion membrane TIM22 insertion system
